L-cysteine biosynthesis in Prauserella shujinwangii

Class: Amino-acid biosynthesis. Proteins placed by automatic annotation (unreviewed entries).

Sub-pathway: L-cysteine from L-homocysteine and L-serine
Step 1 of 2: cystathionine beta-synthase (EC 4.2.1.22). Genes: B0I33_10224 (A0A2T0M002)
  L-homocysteine + L-serine = L,L-cystathionine + H2O [RHEA:10112]
